Pyruvate metabolism in Pacificibacter marinus DSM 25228
Subsystem of EMBL GEMs Pacificibacter marinus DSM 25228, a genome-scale metabolic model of Pacificibacter marinus DSM 25228. It holds 11 reactions and 12 genes.
The model file names no subsystems; reactions are grouped by the subsystem or pathway that their identifiers have in BiGG, VMH, KEGG or MetaCyc, so a group may be only a fragment of its pathway.

reaction | equation | compartment | EC | gene rule | PMID
ACKr: Acetate kinase | Acetate + ATP <=> Acetyl phosphate + ADP | cytosol | 2.7.2.15 | WP_085849549.1 | -
PTAr: Phosphotransacetylase | Acetyl-CoA + Phosphate <=> Acetyl phosphate + CoA | cytosol | 2.3.1.8 | WP_085849548.1 | -
ACS: Acetyl-CoA synthetase | Acetate + ATP + CoA => Acetyl-CoA + AMP + Diphosphate | cytosol | 6.2.1.1 | WP_085850896.1 or WP_090875419.1 or WP_090875459.1 | -
ALR3: Aldose reductase (acetol) | Acetol + H+ + NADPH => (S)-Propane-1,2-diol + NADP+ | cytosol | - | - | -
LacR: Lactate racemase | L-Lactate <=> D-Lactate | cytosol | 5.1.2.1 | - | -
LDH_D: D-lactate dehydrogenase | D-Lactate + NAD+ <=> H+ + NADH + Pyruvate | cytosol | 1.1.1.28 | - | -
PFOR: Pyruvate flavodoxin oxidoreductase | CoA + H+ + Pyruvate + Flavodoxin (oxidized) - obsolete => Acetyl-CoA + CO2 + Flavodoxin (reduced) - obsolete | cytosol | 1.2.7.-, 1.2.7.1 | WP_085848864.1 and WP_085850156.1 | -
LALDO: D-Lactaldehyde NAD+ oxidoreductase (glutathione-formylating) | Reduced glutathione + D-Lactaldehyde + NAD+ <=> H+ + (R)-S-Lactoylglutathione + NADH | cytosol | - | WP_085847606.1 | -
OAADC: Oxaloacetate decarboxylase | H+ + Oxaloacetate => CO2 + Pyruvate | cytosol | 4.1.1.3 | WP_085847748.1 | -
ALCD2ir: Alcohol dehydrogenase  reverse rxn  acetaldehyde   ethanol | Acetaldehyde + H+ + NADH => Ethanol + NAD+ | cytosol | 1.1.1.71 | WP_085848493.1 or WP_085850036.1 | -
ALCD2x: Alcohol dehydrogenase (ethanol) | Ethanol + NAD+ <=> Acetaldehyde + H+ + NADH | cytosol | 1.1.1.71 | WP_085847388.1 or WP_085847606.1 or WP_085848493.1 or WP_085850036.1 | -

Genes: WP_085849549.1, WP_085850896.1, WP_090875419.1, WP_090875459.1, WP_085848493.1, WP_085850036.1, WP_085847388.1, WP_085847606.1, WP_085847748.1, WP_085848864.1, WP_085850156.1, WP_085849548.1